One subsystem of 2735136.5 (emmamglass/ProbioticsAndWomensHealth), a genome-scale metabolic model of Corynebacterium wankanglinii: 17 reactions and 10 genes.
The model file names no subsystems; reactions are grouped by the subsystem or pathway that their identifiers have in BiGG, VMH, KEGG or MetaCyc, so a group may be only a fragment of its pathway.
Identifiers like cuv:CUREI_03890 are KEGG genes, often of other species, which seem to stand in for this genome's matching genes.

1. ACCOACr, EC 6.4.1.2
   ATP + Acetyl-CoA + H2CO3 => Malonyl-CoA + ADP + Phosphate + H+  (cytosol)
   Genes: cuv:CUREI_03890 or cuv:CUREI_02245

2. (3R)-3-Hydroxypalmitoyl-[acyl-carrier-protein]:NADP+ oxidoreductase, EC 1.1.1.100, 2.3.1.85, 2.3.1.86
   R-3-hydroxypalmitoyl-acyl-carrierprotein- + NADP + 2 H+ <=> 3-oxohexadecanoyl-acp + NADPH  (cytosol)
   Genes: rep:IE4803_CH02885 or pxl:BS614_00855

3. 3-oxoacyl-[acyl-carrier-protein] synthase, EC 2.3.1.179, 2.3.1.180, 2.3.1.41
   Myristoyl-ACP + Malonyl-acyl-carrierprotein- <=> CO2 + 3-oxohexadecanoyl-acp + ACP  (cytosol)
   Genes: fjo:Fjoh_4313

4. 3-oxo-hexanoyl-[acyl-carrier protein] synthase, EC 2.3.1.179, 2.3.1.180, 2.3.1.41
   Butyryl-ACP + Malonyl-acyl-carrierprotein- <=> CO2 + 3-Oxohexanoyl-[acp] + ACP  (cytosol)
   Genes: fjo:Fjoh_4313

5. 3-Hydroxyhexanoyl-[Acyl-Carrier Protein] Reductase, EC 1.1.1.100, 2.3.1.85, 2.3.1.86
   D-3-Hydroxyhexanoyl-[acp] + NADP <=> 3-Oxohexanoyl-[acp] + NADPH  (cytosol)
   Genes: rep:IE4803_CH02885 or pxl:BS614_00855

6. 3-oxo-decanoyl-[acyl-carrier protein] synthase, EC 2.3.1.179, 2.3.1.180, 2.3.1.41
   Octanoyl-ACP + Malonyl-acyl-carrierprotein- <=> CO2 + 3-oxodecanoyl-acp + ACP  (cytosol)
   Genes: fjo:Fjoh_4313

7. (3R)-3-Hydroxydecanoyl-[acyl-carrier-protein]:NADP+ oxidoreductase, EC 1.1.1.100, 2.3.1.85, 2.3.1.86
   (R)-3-Hydroxydecanoyl-[acyl-carrier protein] + NADP <=> 3-oxodecanoyl-acp + NADPH + H+  (cytosol)
   Genes: rep:IE4803_CH02885 or pxl:BS614_00855

8. Beta-Ketoacyl-Acp Synthetase, EC 2.3.1.179, 2.3.1.180, 2.3.1.41
   Dodecanoyl-ACP + Malonyl-acyl-carrierprotein- <=> CO2 + 3-oxotetradecanoyl-acp + ACP  (cytosol)
   Genes: fjo:Fjoh_4313

9. 3-Oxo-Meristoyl-[Acyl-Carrier Protein] Reductase, EC 1.1.1.100, 2.3.1.85, 2.3.1.86
   HMA + NADP <=> 3-oxotetradecanoyl-acp + NADPH  (cytosol)
   Genes: rep:IE4803_CH02885 or pxl:BS614_00855

10. 3-oxo-octanoyl-[acyl-carrier protein] synthase, EC 2.3.1.179, 2.3.1.180, 2.3.1.41
   Hexanoyl-ACP + H+ + Malonyl-acyl-carrierprotein- <=> CO2 + 3-oxooctanoyl-acp + ACP  (cytosol)
   Genes: fjo:Fjoh_4313

11. (3R)-3-Hydroxyoctanoyl-[acyl-carrier-protein]:NADP+ oxidoreductase, EC 1.1.1.100, 2.3.1.85, 2.3.1.86
   (R)-3-Hydroxyoctanoyl-[acyl-carrier protein] + NADP <=> 3-oxooctanoyl-acp + NADPH + H+  (cytosol)
   Genes: rep:IE4803_CH02885 or pxl:BS614_00855

12. Acetoacetyl-[Acyl-Carrier Protein] Synthase, EC 2.3.1.179, 2.3.1.180, 2.3.1.41
   Acetyl-ACP + Malonyl-acyl-carrierprotein- <=> CO2 + Acetoacetyl-ACP + ACP  (cytosol)
   Genes: fjo:Fjoh_4313

13. (3R)-3-Hydroxybutanoyl-[acyl-carrier protein]:NADP+ oxidoreductase, EC 1.1.1.100, 2.3.1.85, 2.3.1.86
   (R)-3-Hydroxybutanoyl-[acyl-carrier protein] + NADP <=> Acetoacetyl-ACP + NADPH  (cytosol)
   Genes: rep:IE4803_CH02885 or pxl:BS614_00855

14. 3-oxo-dodecanoyl-[acyl-carrier protein] synthase, EC 2.3.1.179, 2.3.1.180, 2.3.1.41
   Decanoyl-ACP + Malonyl-acyl-carrierprotein- <=> CO2 + 3-oxododecanoyl-acp + ACP  (cytosol)
   Genes: fjo:Fjoh_4313

15. 3-Oxo-Dodecanoyl-[Acyl-Carrier Protein] Reductase, EC 1.1.1.100, 2.3.1.85, 2.3.1.86
   D-3-Hydroxydodecanoyl-[acp] + NADP <=> 3-oxododecanoyl-acp + NADPH  (cytosol)
   Genes: rep:IE4803_CH02885 or pxl:BS614_00855

16. 3-Oxoacyl-[Acyl-Carrier-Protein] Synthase Homolog, EC 2.3.1.-, 2.3.1.179, 2.3.1.41
   hexadecanoyl-acp + H+ + Malonyl-acyl-carrierprotein- <=> 3-Oxostearoyl-[acp] + CO2 + ACP  (cytosol)
   Genes: fjo:Fjoh_4313

17. Acyl-Coenzyme A Ligase, EC 6.2.1.3
   Palmitate + ATP + CoA => Palmitoyl-CoA + PPi + AMP + H+  (cytosol)
   Genes: cuv:CUREI_08645 or abac:LuPra_05606 or cuv:CUREI_00990 or kbs:EPA93_24035 or brad:BF49_3295

Subsystem: Fatty acid biosynthesis